# Methane metabolism - Blastococcus sp. PRF04-17
KEGG pathway blap00680
Organism: Blastococcus sp. PRF04-17 (Prokaryotes > Bacteria > Actinomycetota > Blastococcus)
Derived from the reference map by orthology, which does not show that the pathway is active here.
Class: Metabolism > Energy metabolism

Methane is metabolized principally by methanotrophs and methanogens in the global carbon cycle. Methanotrophs consume methane as the only source of carbon, while methanogens produce methane as a metabolic byproduct. Methylotrophs, which are microorganisms that can obtain energy for growth by oxidizing one-carbon compounds, such as methanol and methane, are situated between methanotrophs and methanogens. Methanogens can obtain energy for growth by converting a limited number of substrates to methane under anaerobic conditions. Three types of methanogenic pathways are known: CO2 to methane, methanol to methane, and acetate to methane. Methanogens use 2-mercaptoethanesulfonate (CoM; coenzyme M) as the terminal methyl carrier in methanogenesis and have four enzymes for CoM biosynthesis. Coenzyme B-Coenzyme M heterodisulfide reductase (Hdr), requiring for the final reaction steps of methanogenic pathway, is divided into two types: cytoplasmic HdrABC in most methanogens and membrane-bound HdrED in Methanosarcina species. In methanotrophs and methyltrophs methane is oxidized to form formaldehyde, which is at the diverging point for further oxidation to CO2 for energy source and assimilation for biosynthesis. There are three pathways that convert formaldehyde to C2 or C3 compounds: serine pathway, ribulose monophosphate pathway, and xylulose monophosphate pathway. The first two pathways are found in prokaryotes and the third is found in yeast. As a special case of methylotrophs, various amines can be used as carbon sources in trimethylamine metabolism.

Serine biosynthesis, glycerate-3P => serine (module M00020, complete in this genome):
Step 1: 3-Phospho-D-glycerate => 3-Phosphonooxypyruvate. 3-Phospho-D-glycerate + NAD+ <=> 3-Phosphonooxypyruvate + NADH + H+ (R01513, EC 1.1.1.95). Catalysed by D-3-phosphoglycerate dehydrogenase / 2-oxoglutarate reductase: MVA48_08470, serA (MVA48_21435).
Step 2: 3-Phosphonooxypyruvate => O-Phospho-L-serine. O-Phospho-L-serine + 2-Oxoglutarate <=> 3-Phosphonooxypyruvate + L-Glutamate (R04173, EC 2.6.1.52). Catalysed by phosphoserine aminotransferase: serC (MVA48_12355).
Step 3: O-Phospho-L-serine => L-Serine. O-Phospho-L-serine + H2O <=> L-Serine + Orthophosphate (R00582, EC 3.1.3.3). Catalysed by phosphoserine phosphatase: serB (MVA48_09530).

F420 biosynthesis, archaea (module M00378, partly present):
Step 1: 5-Amino-6-(1-D-ribitylamino)uracil => 5-Amino-5-(4-hydroxybenzyl)-6-(D-ribitylimino)-5,6-dihydrouracil. 5-Amino-6-(1-D-ribitylamino)uracil + L-Tyrosine + S-Adenosyl-L-methionine <=> 5-Amino-5-(4-hydroxybenzyl)-6-(D-ribitylimino)-5,6-dihydrouracil + Iminoglycine + L-Methionine + 5'-Deoxyadenosine (R12161, EC 2.5.1.147). Catalysed by FO synthase: MVA48_07520, MVA48_08880.
Step 2: 5-Amino-5-(4-hydroxybenzyl)-6-(D-ribitylimino)-5,6-dihydrouracil => 7,8-Didemethyl-8-hydroxy-5-deazariboflavin. 5-Amino-5-(4-hydroxybenzyl)-6-(D-ribitylimino)-5,6-dihydrouracil + S-Adenosyl-L-methionine <=> 7,8-Didemethyl-8-hydroxy-5-deazariboflavin + Ammonia + L-Methionine + 5'-Deoxyadenosine (R12162, EC 4.3.1.32). Catalysed by FO synthase: MVA48_07520, MVA48_08880.
Step 3: New starting compound: (2S)-2-Phospholactate => (2S)-Lactyl-2-diphospho-5'-guanosine. (2S)-2-Phospholactate + GTP <=> (2S)-Lactyl-2-diphospho-5'-guanosine + Diphosphate (R09397, EC 2.7.7.68). Catalysed by 2-phospho-L-lactate/phosphoenolpyruvate guanylyltransferase: cofC (MVA48_07510).
Step 4: (2S)-Lactyl-2-diphospho-5'-guanosine + 7,8-Didemethyl-8-hydroxy-5-deazariboflavin => Coenzyme F420-0. 7,8-Didemethyl-8-hydroxy-5-deazariboflavin + (2S)-Lactyl-2-diphospho-5'-guanosine <=> Coenzyme F420-0 + GMP (R09398, EC 2.7.8.28). Catalysed by LPPG:FO 2-phospho-L-lactate transferase: cofD (MVA48_20180).
Step 5: Coenzyme F420-0 => Coenzyme F420-1. Coenzyme F420-0 + GTP + L-Glutamate <=> Coenzyme F420-1 + GDP + Orthophosphate (R09399, EC 6.3.2.31). Catalysed by dehydro coenzyme F420 reductase / coenzyme F420-0:L-glutamate ligase / coenzyme F420-1:gamma-L-glutamate ligase: MVA48_20175.
Step 6: Coenzyme F420-1 => Coenzyme F420. Coenzyme F420-1 + GTP + L-Glutamate <=> Coenzyme F420 + GDP + Orthophosphate (R09400, EC 6.3.2.34). Catalysed by dehydro coenzyme F420 reductase / coenzyme F420-0:L-glutamate ligase / coenzyme F420-1:gamma-L-glutamate ligase: MVA48_20175.

Formaldehyde assimilation, serine pathway (module M00346, partly present):
Step 1: Glycine => L-Serine. 5,10-Methylenetetrahydrofolate + Glycine + H2O <=> Tetrahydrofolate + L-Serine (R00945, EC 2.1.2.1). Catalysed by glycine hydroxymethyltransferase: MVA48_06295.
Step 2: L-Serine => Hydroxypyruvate. L-Serine + Glyoxylate <=> Hydroxypyruvate + Glycine (R00588, EC 2.6.1.45). Catalysed by alanine-glyoxylate transaminase / serine-glyoxylate transaminase / serine-pyruvate transaminase: MVA48_05340.
Step 3: Hydroxypyruvate => D-Glycerate. Reaction R01388. No gene is listed for this step.
Step 4: D-Glycerate => 2-Phospho-D-glycerate. Reaction R08572. No gene is listed for this step.
Step 5: 2-Phospho-D-glycerate <=> Phosphoenolpyruvate. 2-Phospho-D-glycerate <=> Phosphoenolpyruvate + H2O (R00658, EC 4.2.1.11). Catalysed by enolase 1/2/3: eno (MVA48_11915).
Step 6: Phosphoenolpyruvate => Oxaloacetate. Orthophosphate + Oxaloacetate <=> H2O + Phosphoenolpyruvate + CO2 (R00345, EC 4.1.1.31). Catalysed by phosphoenolpyruvate carboxylase: ppc (MVA48_12295).
Step 7: Oxaloacetate => (S)-Malate. (S)-Malate + NAD+ <=> Oxaloacetate + NADH + H+ (R00342, EC 1.1.1.37). Catalysed by malate dehydrogenase: mdh (MVA48_19580).
Step 8: (S)-Malate => L-Malyl-CoA. Reaction R01256. No gene is listed for this step.
Step 9: L-Malyl-CoA => Glyoxylate. Reaction R00473. No gene is listed for this step.
Step 10: Glyoxylate => Glycine. Reaction R00588 (MVA48_05340), as in step 2 of module M00346.

Formaldehyde assimilation, ribulose monophosphate pathway (module M00345, partly present):
Step 1: D-Ribulose 5-phosphate + Formaldehyde => D-arabino-Hex-3-ulose 6-phosphate. Reaction R05338. No gene is listed for this step.
Step 2: D-arabino-Hex-3-ulose 6-phosphate => D-Fructose 6-phosphate. Reaction R05339. No gene is listed for this step.
Step 3: D-Fructose 6-phosphate => D-Fructose 1,6-bisphosphate. ATP + D-Fructose 6-phosphate <=> ADP + D-Fructose 1,6-bisphosphate (R00756, EC 2.7.1.11). Catalysed by ATP-dependent phosphofructokinase / diphosphate-dependent phosphofructokinase: MVA48_16075.
Step 4: D-Fructose 1,6-bisphosphate <=> D-Glyceraldehyde 3-phosphate. D-Fructose 1,6-bisphosphate <=> Glycerone phosphate + D-Glyceraldehyde 3-phosphate (R01068, EC 4.1.2.13). Catalysed by fructose-bisphosphate aldolase, class II: fbaA (MVA48_17800).

Further reactions:
* Acetate <=> Acetyl phosphate. ATP + Acetate <=> ADP + Acetyl phosphate (R00315, EC 2.7.2.1). Catalysed by acetate kinase: MVA48_02040, MVA48_12935.
* Acetate <=> Acetyl-CoA. ATP + Acetate + CoA <=> AMP + Diphosphate + Acetyl-CoA (R00235, EC 6.2.1.1). Catalysed by acetyl-CoA synthetase: acs (MVA48_13700).
* (2R)-3-Sulfolactate => 3-Sulfopyruvate. (2R)-3-Sulfolactate + NAD+ <=> 3-Sulfopyruvate + NADH + H+ (R07136, EC 1.1.1.37). Catalysed by malate dehydrogenase: mdh.
* D-Fructose 1,6-bisphosphate => D-Fructose 6-phosphate. D-Fructose 1,6-bisphosphate + H2O <=> D-Fructose 6-phosphate + Orthophosphate (R00762, EC 3.1.3.11). Catalysed by fructose-1,6-bisphosphatase II: glpX (MVA48_11455).
* L-Serine => 5,10-Methylenetetrahydromethanopterin. L-Serine + 5,6,7,8-Tetrahydromethanopterin <=> 5,10-Methylenetetrahydromethanopterin + Glycine + H2O (R09099, EC 2.1.2.1). Catalysed by glycine hydroxymethyltransferase: MVA48_06295.
* 2-Phospho-D-glycerate <=> 3-Phospho-D-glycerate (R01518, EC 5.4.2.11). Catalysed by 2,3-bisphosphoglycerate-dependent phosphoglycerate mutase: MVA48_18515.
* Phosphoenolpyruvate => Enolpyruvoyl-2-diphospho-5'-guanosine. Phosphoenolpyruvate + GTP <=> Enolpyruvoyl-2-diphospho-5'-guanosine + Diphosphate (R12646, EC 2.7.7.105). Catalysed by 2-phospho-L-lactate/phosphoenolpyruvate guanylyltransferase: cofC.
* Enolpyruvoyl-2-diphospho-5'-guanosine + 7,8-Didemethyl-8-hydroxy-5-deazariboflavin => Dehydro coenzyme F420-0. Enolpyruvoyl-2-diphospho-5'-guanosine + 7,8-Didemethyl-8-hydroxy-5-deazariboflavin <=> GMP + Dehydro coenzyme F420-0 (R12648, EC 2.7.8.28). Catalysed by LPPG:FO 2-phospho-L-lactate transferase: cofD.
* Dehydro coenzyme F420-0 => Coenzyme F420-0. Coenzyme F420-0 + FMN <=> Dehydro coenzyme F420-0 + Reduced FMN (R12720, EC 1.3.8.17). Catalysed by dehydro coenzyme F420 reductase / coenzyme F420-0:L-glutamate ligase / coenzyme F420-1:gamma-L-glutamate ligase: MVA48_20175.
* Formate => CO2. Formate + NAD+ <=> H+ + CO2 + NADH (R00519, EC 1.17.1.9). Catalysed by formate dehydrogenase major subunit: MVA48_14610; formate dehydrogenase iron-sulfur subunit: MVA48_14595.
* Pyruvate => Phosphoenolpyruvate. ATP + Pyruvate + H2O <=> AMP + Phosphoenolpyruvate + Orthophosphate (R00199, EC 2.7.9.2). Catalysed by pyruvate, water dikinase: MVA48_02905, MVA48_02915.

Modules complete in this genome:
* Serine biosynthesis, glycerate-3P => serine (M00020)
